Pentose and glucuronate interconversions - Clostridium perfringens ATCC 13124
KEGG pathway cpf00040
Organism: Clostridium perfringens ATCC 13124 (Prokaryotes > Bacteria > Clostridia > Clostridium)
Derived from the reference map by orthology, which does not show that the pathway is active here.
Class: Metabolism > Carbohydrate metabolism

Reactions
- Xylitol <=> D-Xylulose. Xylitol + NAD+ <=> D-Xylulose + NADH + H+ (R01896, EC 1.1.1.14). Catalysed by L-iditol 2-dehydrogenase: CPF_0732.
- D-Glucose 1-phosphate => UDP-glucose. UTP + D-Glucose 1-phosphate <=> Diphosphate + UDP-glucose (R00289, EC 2.7.7.9). Catalysed by UTP--glucose-1-phosphate uridylyltransferase: galU (CPF_0483), galU (CPF_0487).
- L-Xylulose <=> L-Xylulose 1-phosphate. ATP + L-Xylulose <=> ADP + L-Xylulose 1-phosphate (R01902, EC 2.7.1.5). Catalysed by rhamnulokinase: fucK (CPF_1049).
- 5-Dehydro-4-deoxy-D-glucuronate <=> (4S)-4,6-Dihydroxy-2,5-dioxohexanoate (R04383, EC 5.3.1.17). Catalysed by 4-deoxy-L-threo-5-hexosulose-uronate ketol-isomerase: kduI (CPF_0395), kduI (CPF_0399).
- 2-Dehydro-3-deoxy-D-gluconate <=> (4S)-4,6-Dihydroxy-2,5-dioxohexanoate. 2-Dehydro-3-deoxy-D-gluconate + NAD+ <=> (4S)-4,6-Dihydroxy-2,5-dioxohexanoate + NADH + H+ (R01542, EC 1.1.1.127). Catalysed by 2-dehydro-3-deoxy-D-gluconate 5-dehydrogenase: kduD (CPF_0396).
- D-Ribulose 5-phosphate <=> D-Xylulose 5-phosphate (R01529, EC 5.1.3.1). Catalysed by ribulose-phosphate 3-epimerase: rpe (CPF_1989).
- D-Arabinose <=> D-Ribulose (R01577, EC 5.3.1.3). Catalysed by L-fucose/D-arabinose isomerase: fucI (CPF_1048).
- D-Ribulose 1-phosphate <=> Glycerone phosphate + Glycolaldehyde (R12696, EC 4.1.2.17). Catalysed by L-fuculose-phosphate aldolase: fucA (CPF_1051).
- L-Ribulose 5-phosphate <=> L-Xylulose 5-phosphate (R03244, EC 5.1.3.22). Catalysed by L-ribulose-5-phosphate 3-epimerase: CPF_0649.
- L-Ribulose 5-phosphate <=> D-Xylulose 5-phosphate (R05850, EC 5.1.3.4). Catalysed by L-ribulose-5-phosphate 4-epimerase: araD (CPF_0648).
